A KEGG organism pathway
Organism: Pyrococcus abyssi (Prokaryotes > Archaea > Methanobacteriota > Pyrococcus)
Derived from the reference map by orthology, which does not show that the pathway is active here.

## Reactions
UDP-glucose <=> UDP-glucuronate. UDP-glucose + H2O + 2 NAD+ <=> UDP-glucuronate + 2 NADH + 2 H+ (R00286, EC 1.1.1.22). Catalysed by UDPglucose 6-dehydrogenase: ugd (PAB0770).
D-Glucose 1-phosphate => UDP-glucose. UTP + D-Glucose 1-phosphate <=> Diphosphate + UDP-glucose (R00289, EC 2.7.7.9). Catalysed by UTP--glucose-1-phosphate uridylyltransferase: PAB0771.
D-Ribulose 1-phosphate <=> Glycerone phosphate + Glycolaldehyde (R12696, EC 4.1.2.17). Catalysed by L-fuculose-phosphate aldolase: fucA (PAB0117).

Name of this pathway: Pentose and glucuronate interconversions - Pyrococcus abyssi
KEGG pathway pab00040
Class: Metabolism > Carbohydrate metabolism
